DUMP biosynthesis in Nocardia mexicana

Class: Pyrimidine metabolism. Proteins placed by automatic annotation (unreviewed entries).

Sub-pathway: dUMP from dCTP
Step 1 of 1: dCTP deaminase (dUMP-forming) (EC 3.5.4.30). Genes: dcd (DFR68_110108, A0A370GXV7)
  dCTP + 2 H2O = dUMP + NH4(+) + diphosphate [RHEA:19205]

Sub-pathway: dUMP from dCTP (dUTP route)
Step 2 of 2: dUTP diphosphatase (EC 3.6.1.23). Genes: dut (DFR68_11657, A0A370GLY8)
  dUTP + H2O = dUMP + diphosphate + H(+) [RHEA:10248]
